EMBL GEMs Caloramator mitchellensis VF08: Glycolysis / Gluconeogenesis
Organism: Caloramator mitchellensis VF08
16 reactions and 19 genes.
The model file names no subsystems; reactions are grouped by the subsystem or pathway that their identifiers have in BiGG, VMH, KEGG or MetaCyc, so a group may be only a fragment of its pathway.

- D-Glycerate 2-phosphate ⇌ H2O + Phosphoenolpyruvate in the cytosol. Enolase (EC 4.2.1.11), encoded by WP_057976189.1.
- ADP + H+ + Phosphoenolpyruvate → ATP + Pyruvate in the cytosol. Pyruvate kinase (EC 2.7.1.40), encoded by WP_057977536.1.
- ATP + D-Glucose → ADP + D-Glucose 6-phosphate + H+ in the cytosol. Hexokinase (D-glucose:ATP) (EC 2.7.1.2), encoded by WP_057976234.1.
- D-Glucose 6-phosphate ⇌ D-Fructose 6-phosphate in the cytosol. Glucose-6-phosphate isomerase (EC 5.3.1.9), encoded by WP_057976018.1.
- ATP + D-Fructose 6-phosphate → ADP + D-Fructose 1,6-bisphosphate + H+ in the cytosol. Phosphofructokinase (EC 2.7.1.11), encoded by WP_057977537.1 or WP_057979277.1.
- D-Fructose 1,6-bisphosphate ⇌ Dihydroxyacetone phosphate + Glyceraldehyde 3-phosphate in the cytosol. Fructose-bisphosphate aldolase (EC 4.1.2.13), encoded by WP_057976073.1.
- Dihydroxyacetone phosphate ⇌ Glyceraldehyde 3-phosphate in the cytosol. Triose-phosphate isomerase (EC 5.3.1.1), encoded by WP_057976184.1 or WP_057976186.1.
- Glyceraldehyde 3-phosphate + NAD+ + Phosphate ⇌ 3-Phospho-D-glyceroyl phosphate + H+ + NADH in the cytosol. Glyceraldehyde-3-phosphate dehydrogenase (EC 1.2.1.59), encoded by WP_057976182.1.
- 3-Phospho-D-glycerate + ATP ⇌ 3-Phospho-D-glyceroyl phosphate + ADP in the cytosol. Phosphoglycerate kinase (EC 2.7.2.3), encoded by WP_057976184.1.
- D-Fructose 1,6-bisphosphate + H2O → D-Fructose 6-phosphate + Phosphate in the cytosol. Fructose-bisphosphatase (EC 3.1.3.11), encoded by WP_057977824.1.
- D-Glycerate 2-phosphate ⇌ 3-Phospho-D-glycerate in the cytosol. Phosphoglycerate mutase (EC 5.4.2.12), encoded by WP_057976187.1 or WP_057979245.1.
- Glycogen → Branching glycogen in the cytosol. 1,4-alpha-glucan branching enzyme (glycogen -> bglycogen) (EC 2.4.1.18), encoded by WP_057977183.1.
- Branching glycogen → Glycogen in the cytosol. Glycogen debranching enzyme (bglycogen -> glycogen) (EC 2.4.1.18), no gene assigned.
- Glycogen + Phosphate → D-Glucose 1-phosphate in the cytosol. Glycogen phosphorylase, encoded by WP_057976309.1 or WP_057977183.1 or WP_057977190.1.
- ATP + D-Glucose 1-phosphate + H+ → ADPglucose + Diphosphate in the cytosol. Glucose-1-phosphate adenylyltransferase (EC 2.7.7.27), encoded by WP_057977184.1 or WP_057977186.1.
- ADPglucose → ADP + Glycogen + H+ in the cytosol. Glycogen synthase (ADPGlc) (EC 2.4.1.21), encoded by WP_057977188.1.